A KEGG organism pathway
Organism: Bacillus rossius redtenbacheri (Eukaryotes > Animals > Insects > other Insecta)
The steps and any description are KEGG's general ones. This genome's genes are matched to them by orthology.

## Reaction sequence 1
Step 1: L-Tyrosine <=> 3-(4-Hydroxyphenyl)pyruvate. L-Tyrosine + 2-Oxoglutarate <=> 3-(4-Hydroxyphenyl)pyruvate + L-Glutamate (R00734, EC 2.6.1.1, 2.6.1.5). Catalysed by tyrosine aminotransferase: Tat (134539100); aspartate aminotransferase, cytoplasmic: 134540834, Got1 (134539030); aspartate aminotransferase, mitochondrial: Got2 (134530742).
Step 2: 3-(4-Hydroxyphenyl)pyruvate => Homogentisate. 3-(4-Hydroxyphenyl)pyruvate + Oxygen <=> Homogentisate + CO2 (R02521, EC 1.13.11.27). Catalysed by 4-hydroxyphenylpyruvate dioxygenase: 134542120.
Step 3: Homogentisate => 4-Maleylacetoacetate. Homogentisate + Oxygen <=> 4-Maleylacetoacetate (R02519, EC 1.13.11.5). Catalysed by homogentisate 1,2-dioxygenase: hgo (134542586).
Step 4: 4-Maleylacetoacetate <=> 4-Fumarylacetoacetate (R03181, EC 5.2.1.2). Catalysed by maleylacetoacetate isomerase: 134538355.
Step 5: 4-Fumarylacetoacetate => Acetoacetate + Fumarate. Acetoacetate + Fumarate <=> 4-Fumarylacetoacetate + H2O (R01364, EC 3.7.1.2). Catalysed by fumarylacetoacetase: Faa (134533066).

## Reaction sequence 2 (genes listed for only part of it)
Step 1: L-Tyrosine => 3,4-Dihydroxy-L-phenylalanine. L-Tyrosine + Oxygen <=> 3,4-Dihydroxy-L-phenylalanine + H2O (R00731, EC 1.14.18.1). Catalysed by tyrosinase: 134529131. Alternatively: Tetrahydrobiopterin + L-Tyrosine + Oxygen <=> 3,4-Dihydroxy-L-phenylalanine + Dihydrobiopterin + H2O (R01815, EC 1.14.16.2). Catalysed by tyrosine 3-monooxygenase: ple (134534028).
Step 2: 3,4-Dihydroxy-L-phenylalanine => Dopamine. 3,4-Dihydroxy-L-phenylalanine <=> Dopamine + CO2 (R02080, EC 4.1.1.28). Catalysed by aromatic-L-amino-acid/L-tryptophan decarboxylase: 134531253, 134531261.
Step 3: Dopamine => L-Noradrenaline. Dopamine + 2 Ascorbate + Oxygen <=> L-Noradrenaline + 2 Monodehydroascorbate + H2O (R02535, EC 1.14.17.1). Catalysed by dopamine beta-monooxygenase: Tbh (134530734).
Step 4: L-Noradrenaline => L-Adrenaline. Reaction R02533. No gene is listed for this step.

## Further reactions
- 3,4-Dihydroxyphenylacetaldehyde => 3,4-Dihydroxyphenylacetate. 3,4-Dihydroxyphenylacetaldehyde + NAD+ + H2O <=> 3,4-Dihydroxyphenylacetate + NADH + H+ (R03300, EC 1.2.1.5). Catalysed by aldehyde dehydrogenase (NAD(P)+): Aldh-III (134542173).
- 3,4-Dihydroxyphenylacetaldehyde => 3,4-Dihydroxyphenylacetate. 3,4-Dihydroxyphenylacetaldehyde + NADP+ + H2O <=> 3,4-Dihydroxyphenylacetate + NADPH + H+ (R03302, EC 1.2.1.5). Catalysed by aldehyde dehydrogenase (NAD(P)+): Aldh-III.
- L-Tyrosine => Tyramine. L-Tyrosine <=> Tyramine + CO2 (R00736, EC 4.1.1.28). Catalysed by aromatic-L-amino-acid/L-tryptophan decarboxylase: 134531253, 134531261.
- Tyramine => 4-Hydroxyphenylacetaldehyde. Tyramine + H2O + Oxygen <=> 4-Hydroxyphenylacetaldehyde + Ammonia + Hydrogen peroxide (R02382, EC 1.4.3.4). Catalysed by monoamine oxidase: 134537441.
- 4-Hydroxyphenylacetaldehyde <=> 4-Hydroxyphenylacetate. 4-Hydroxyphenylacetaldehyde + NAD+ + H2O <=> 4-Hydroxyphenylacetate + NADH + H+ (R02695, EC 1.2.1.5). Catalysed by aldehyde dehydrogenase (NAD(P)+): Aldh-III.
- 3-Fumarylpyruvate => Pyruvate + Fumarate. 3-Fumarylpyruvate + H2O <=> Fumarate + Pyruvate (R01085, EC 3.7.1.5). Catalysed by acylpyruvate hydrolase: 134538228, 134538344.
- 4-Hydroxyphenylacetaldehyde <=> 4-Hydroxyphenylacetate. 4-Hydroxyphenylacetaldehyde + NADP+ + H2O <=> 4-Hydroxyphenylacetate + NADPH + H+ (R02697, EC 1.2.1.5). Catalysed by aldehyde dehydrogenase (NAD(P)+): Aldh-III.
- 3-(4-Hydroxyphenyl)pyruvate <=> 2-Hydroxy-3-(4-hydroxyphenyl)propenoate (R03342, EC 5.3.2.1). Catalysed by phenylpyruvate tautomerase: 134540770.
- Dopamine => 3,4-Dihydroxyphenylacetaldehyde. Dopamine + H2O + Oxygen <=> 3,4-Dihydroxyphenylacetaldehyde + Ammonia + Hydrogen peroxide (R04300, EC 1.4.3.4). Catalysed by monoamine oxidase: 134537441.
- 3-Methoxytyramine => 3-Methoxy-4-hydroxyphenylacetaldehyde. 3-Methoxytyramine + H2O + Oxygen <=> 3-Methoxy-4-hydroxyphenylacetaldehyde + Hydrogen peroxide + Ammonia (R04890, EC 1.4.3.4). Catalysed by monoamine oxidase: 134537441.
- 3-Methoxy-4-hydroxyphenylacetaldehyde => Homovanillate. 3-Methoxy-4-hydroxyphenylacetaldehyde + NAD+ + H2O <=> Homovanillate + NADH + H+ (R04888, EC 1.2.1.5). Catalysed by aldehyde dehydrogenase (NAD(P)+): Aldh-III.
- 3-Methoxy-4-hydroxyphenylacetaldehyde => Homovanillate. 3-Methoxy-4-hydroxyphenylacetaldehyde + NADP+ + H2O <=> Homovanillate + NADPH + H+ (R04889, EC 1.2.1.5). Catalysed by aldehyde dehydrogenase (NAD(P)+): Aldh-III.
- L-Noradrenaline => 3,4-Dihydroxymandelaldehyde. L-Noradrenaline + H2O + Oxygen <=> 3,4-Dihydroxymandelaldehyde + Ammonia + Hydrogen peroxide (R02532, EC 1.4.3.4). Catalysed by monoamine oxidase: 134537441.
- 3,4-Dihydroxymandelaldehyde <=> 3,4-Dihydroxymandelate. 3,4-Dihydroxymandelaldehyde + NAD+ + H2O <=> 3,4-Dihydroxymandelate + NADH + H+ (R04882, EC 1.2.1.5). Catalysed by aldehyde dehydrogenase (NAD(P)+): Aldh-III.
- 3,4-Dihydroxymandelaldehyde <=> 3,4-Dihydroxymandelate. 3,4-Dihydroxymandelaldehyde + NADP+ + H2O <=> 3,4-Dihydroxymandelate + NADPH + H+ (R04883, EC 1.2.1.5). Catalysed by aldehyde dehydrogenase (NAD(P)+): Aldh-III.
- L-Normetanephrine => 3-Methoxy-4-hydroxyphenylglycolaldehyde. L-Normetanephrine + H2O + Oxygen <=> 3-Methoxy-4-hydroxyphenylglycolaldehyde + Ammonia + Hydrogen peroxide (R04893, EC 1.4.3.4). Catalysed by monoamine oxidase: 134537441.
- 3-Methoxy-4-hydroxyphenylglycolaldehyde => 3-Methoxy-4-hydroxymandelate. 3-Methoxy-4-hydroxyphenylglycolaldehyde + NAD+ + H2O <=> 3-Methoxy-4-hydroxymandelate + NADH + H+ (R04891, EC 1.2.1.5). Catalysed by aldehyde dehydrogenase (NAD(P)+): Aldh-III.
- 3-Methoxy-4-hydroxyphenylglycolaldehyde => 3-Methoxy-4-hydroxymandelate. 3-Methoxy-4-hydroxyphenylglycolaldehyde + NADP+ + H2O <=> 3-Methoxy-4-hydroxymandelate + NADPH + H+ (R04892, EC 1.2.1.5). Catalysed by aldehyde dehydrogenase (NAD(P)+): Aldh-III.
- L-Adrenaline => 3,4-Dihydroxymandelaldehyde. L-Adrenaline + H2O + Oxygen <=> 3,4-Dihydroxymandelaldehyde + Methylamine + Hydrogen peroxide (R02919, EC 1.4.3.4). Catalysed by monoamine oxidase: 134537441.
- L-Metanephrine => 3-Methoxy-4-hydroxyphenylglycolaldehyde. L-Metanephrine + H2O + Oxygen <=> 3-Methoxy-4-hydroxyphenylglycolaldehyde + Hydrogen peroxide + Methylamine (R04894, EC 1.4.3.4). Catalysed by monoamine oxidase: 134537441.
- 3,4-Dihydroxyphenylethyleneglycol <=> 3,4-Dihydroxymandelaldehyde. 3,4-Dihydroxyphenylethyleneglycol + NAD+ <=> 3,4-Dihydroxymandelaldehyde + NADH + H+ (R04880, EC 1.1.1.1). Catalysed by S-(hydroxymethyl)glutathione dehydrogenase / alcohol dehydrogenase: Fdh (134539717).

## Other genes on the map
- 134536690: tyrosine decarboxylase-like isoform X1 [K22329; EC 4.1.1.25]
- 134536691: tyrosine decarboxylase-like [K22329; EC 4.1.1.25]

## Compounds on the reference map, across all species
Pyruvate; Succinate; L-Tyrosine; Fumarate; Phenol; Acetoacetate; Succinate semialdehyde; 3,4-Dihydroxy-L-phenylalanine; Tyramine; Hydroquinone; Homogentisate; L-Noradrenaline; 2,5-Dihydroxybenzoate; 4-Hydroxyphenylacetate; L-Adrenaline; 4-Coumarate; Dopaquinone; 4-Maleylacetoacetate; 3,5-Diiodo-L-tyrosine; 4-Fumarylacetoacetate; 3,4-Dihydroxyphenylacetate; 3-(4-Hydroxyphenyl)pyruvate; Maleic acid; L-Dopachrome; Thyroxine; Rosmarinate; Maleylpyruvate; N-Methyltyramine; Triiodothyronine; 3-Fumarylpyruvate; 3-Iodo-L-tyrosine; 2-Oxohept-3-enedioate; 4-Chlorophenylacetate; Dopamine; 4-Hydroxyphenylacetaldehyde; (R)-3-(4-Hydroxyphenyl)lactate; 3,4-Dihydroxyphenylacetaldehyde; 3-(3,4-Dihydroxyphenyl)pyruvate; 5-Carboxy-2-oxohept-3-enedioate; 5,6-Dihydroxyindole-2-carboxylate; 5-Carboxymethyl-2-hydroxymuconate; 3-Amino-3-(4-hydroxyphenyl)propanoate; 2-Hydroxy-5-carboxymethylmuconate semialdehyde; 4-(L-Alanin-3-yl)-2-hydroxy-cis,cis-muconate 6-semialdehyde; 5-(L-Alanin-3-yl)-2-hydroxy-cis,cis-muconate 6-semialdehyde; 4-Hydroxyphenylacetyl-CoA; 2-Hydroxy-3-(4-hydroxyphenyl)propenoate; 3,4-Dihydroxyphenylethyleneglycol; 3,4-Dihydroxymandelaldehyde; 5,6-Dihydroxyindole; Indole-5,6-quinone; 3,4-Dihydroxymandelate; 3-Methoxy-4-hydroxyphenylacetaldehyde; Homovanillate; 3-Methoxy-4-hydroxyphenylglycolaldehyde; 3-Methoxy-4-hydroxymandelate; Gentisate aldehyde; 3-Methoxytyramine; L-Metanephrine; L-Normetanephrine; 3-Hydroxyphenylacetate; 3-Methoxy-4-hydroxyphenylethyleneglycol; 4-Hydroxyphenylacetylglutamic acid; p-Hydroxyphenylacetylglycine; 2-Hydroxyhepta-2,4-dienedioate; 2-Carboxy-2,3-dihydro-5,6-dihydroxyindole; 4-Hydroxyphenylethanol; Salidroside; Stizolobate; Stizolobinate; Hordenine; 2,4-Dihydroxyhept-2-enedioate; 3,4-Dihydroxyphenylpropanoate; Cysteinyldopa; Phaeomelanin; Eumelanin; 5,6-Indolequinone-2-carboxylic acid; (R)-3-(3,4-Dihydroxyphenyl)lactate

This pathway is Tyrosine metabolism - Bacillus rossius redtenbacheri.
KEGG pathway bror00350
Class: Metabolism > Amino acid metabolism

## Modules complete in this genome
- Tyrosine degradation, tyrosine => homogentisate (M00044)

## Related pathways
- Citrate cycle (TCA cycle); Phenylalanine metabolism; Phenylalanine, tyrosine and tryptophan biosynthesis; Pyruvate metabolism; Butanoate metabolism
